L-tryptophan biosynthesis in Cognatilysobacter lacus

Class: Amino-acid biosynthesis. Proteins placed by automatic annotation (unreviewed entries).

Sub-pathway: L-tryptophan from chorismate
Step 1 of 5: anthranilate synthase (EC 4.1.3.27). Genes: trpE (FW784_05180, A0A5D8Z8P5)
  chorismate + L-glutamine = anthranilate + pyruvate + L-glutamate + H(+) [RHEA:21732]
Step 2 of 5: anthranilate phosphoribosyltransferase (EC 2.4.2.18). Genes: trpD (FW784_10930, A0A5D8YYR4)
  N-(5-phospho-beta-D-ribosyl)anthranilate + diphosphate = 5-phospho-alpha-D-ribose 1-diphosphate + anthranilate [RHEA:11768]
Step 4 of 5: indole-3-glycerol-phosphate synthase (EC 4.1.1.48). Genes: trpC (FW784_10940, A0A5D8Z0M9)
  1-(2-carboxyphenylamino)-1-deoxy-D-ribulose 5-phosphate + H(+) = (1S,2R)-1-C-(indol-3-yl)glycerol 3-phosphate + CO2 + H2O [RHEA:23476]
